A KEGG organism pathway
Organism: Nordella sp. HKS 07 (Prokaryotes > Bacteria > Alphaproteobacteria > Nordella)
Genes are placed on KEGG's reference pathway by orthology. The organism may not use every step.

## Reaction sequence 1
1) L-Serine => O-Acetyl-L-serine. L-Serine + Acetyl-CoA <=> O-Acetyl-L-serine + CoA (R00586, EC 2.3.1.30). Catalysed by serine O-acetyltransferase: cysE (G5V57_30205).
2) O-Acetyl-L-serine + Hydrogen sulfide => L-Cysteine. O-Acetyl-L-serine + Hydrogen sulfide <=> L-Cysteine + Acetate (R00897, EC 2.5.1.47). Catalysed by cysteine synthase: G5V57_18825, G5V57_19575, G5V57_29925.

## Reaction sequence 2
1) Sulfate <=> Adenylyl sulfate. ATP + Sulfate <=> Diphosphate + Adenylyl sulfate (R00529, EC 2.7.7.4). Catalysed by bifunctional enzyme CysN/CysC: cysN (G5V57_07140), cysN (G5V57_20695); sulfate adenylyltransferase subunit 2: cysD (G5V57_07130), cysD (G5V57_20685).
2) Adenylyl sulfate => 3'-Phosphoadenylyl sulfate. ATP + Adenylyl sulfate <=> ADP + 3'-Phosphoadenylyl sulfate (R00509, EC 2.7.1.25). Catalysed by bifunctional enzyme CysN/CysC: cysN.
3) 3'-Phosphoadenylyl sulfate => Sulfite. Thioredoxin + 3'-Phosphoadenylyl sulfate <=> Thioredoxin disulfide + Sulfite + Adenosine 3',5'-bisphosphate (R02021, EC 1.8.4.8). Catalysed by phosphoadenosine phosphosulfate reductase: G5V57_28980.
4) Sulfite <=> Hydrogen sulfide. Hydrogen sulfide + 3 NADP+ + 3 H2O <=> Sulfite + 3 NADPH + 3 H+ (R00858, EC 1.8.1.2). Catalysed by sulfite reductase (NADPH) hemoprotein beta-component: G5V57_28970.

## Further reactions
3-(Methylthio)propanoate => 3-(Methylthio)propanoyl-CoA. ATP + 3-(Methylthio)propanoate + CoA <=> AMP + Diphosphate + 3-(Methylthio)propanoyl-CoA (R10820, EC 6.2.1.44). Catalysed by 3-(methylthio)propionyl---CoA ligase: G5V57_07995.
3'-Phosphoadenylyl sulfate => Adenylyl sulfate. 3'-Phosphoadenylyl sulfate + H2O <=> Adenylyl sulfate + Orthophosphate (R00508, EC 3.1.3.7). Catalysed by 3'(2'), 5'-bisphosphate nucleotidase: cysQ (G5V57_02340).
O-Succinyl-L-homoserine + Hydrogen sulfide => Succinate + L-Homocysteine. O-Succinyl-L-homoserine + Hydrogen sulfide <=> L-Homocysteine + Succinate (R01288, EC 2.5.1.48, 2.5.1.-). Catalysed by cystathionine gamma-synthase: G5V57_09865; O-succinylhomoserine sulfhydrylase: metZ (G5V57_28990).
Sulfite => Sulfate. Sulfite + Quinone + H2O <=> Sulfate + Hydroquinone (R11487, EC 1.8.5.6). Catalysed by sulfite dehydrogenase (quinone) subunit SoeA: G5V57_22350; sulfite dehydrogenase (quinone) subunit SoeB: G5V57_22355.
Methanethiol => Hydrogen sulfide. Methanethiol + Oxygen + H2O <=> Hydrogen sulfide + Formaldehyde + Hydrogen peroxide (R01851, EC 1.8.3.4). Catalysed by methanethiol oxidase: G5V57_21155, G5V57_22325.
Methanethiol => Dimethyl sulfide. S-Adenosyl-L-methionine + Methanethiol <=> S-Adenosyl-L-homocysteine + Dimethyl sulfide (R11546, EC 2.1.1.334). Catalysed by methanethiol S-methyltransferase: G5V57_24760.
Thiosulfate => Sulfite. Thiosulfate + Cyanide ion <=> Sulfite + Thiocyanate (R01931, EC 2.8.1.1). Catalysed by thiosulfate/3-mercaptopyruvate sulfurtransferase: sseA (G5V57_29935).
L-Homoserine => O-Succinyl-L-homoserine. Succinyl-CoA + L-Homoserine <=> CoA + O-Succinyl-L-homoserine (R01777, EC 2.3.1.46). Catalysed by homoserine O-succinyltransferase/O-acetyltransferase: G5V57_31075.
Alkanesulfonate => Sulfite. Alkanesulfonate + Reduced FMN + Oxygen <=> Aldehyde + FMN + Sulfite + H2O (R07210, EC 1.14.14.5). Catalysed by FMN reductase: msuE (G5V57_17225); alkanesulfonate monooxygenase: ssuD (G5V57_17235).
Methanesulfonic acid => Sulfite. Methanesulfonic acid + Reduced FMN + Oxygen <=> FMN + Sulfite + H2O + Formaldehyde (R10206, EC 1.14.14.34, 1.14.14.5). Catalysed by FMN reductase: msuE; alkanesulfonate monooxygenase: ssuD.

## Other genes on the map
cysA (G5V57_02450): sulfate ABC transporter ATP-binding protein [K02045; EC 7.3.2.3]
cysW (G5V57_02455): sulfate ABC transporter permease subunit CysW [K02047]
cysT (G5V57_02460): sulfate ABC transporter permease subunit CysT [K02046]
G5V57_02465: sulfate/thiosulfate transport system substrate-binding protein [K02048]
G5V57_13090: sulfate ABC transporter ATP-binding protein [K02045; EC 7.3.2.3]
cysW (G5V57_13095): sulfate ABC transporter permease subunit CysW [K02047]
cysT (G5V57_13100): sulfate ABC transporter permease subunit CysT [K02046]
G5V57_13105: sulfate/thiosulfate transport system substrate-binding protein [K23163]
G5V57_17230: sulfonate transport system substrate-binding protein [K15553]
ssuC (G5V57_17240): aliphatic sulfonate ABC transporter permease SsuC [K15554]
G5V57_17245: ATP-binding cassette domain-containing protein [K15555; EC 7.6.2.14]

## Compounds on the reference map, across all species
Acetate; Succinate; 3'-Phosphoadenylyl sulfate; Adenosine 3',5'-bisphosphate; Sulfate; L-Serine; L-Methionine; Acetaldehyde; Sulfur; Sulfite; L-Cysteine; L-Homocysteine; Propanoate; Adenylyl sulfate; Taurine; L-Homoserine; Hydrogen sulfide; Thiosulfate; Methanethiol; Acrylic acid; Dimethyl sulfide; Propenoyl-CoA; O-Acetyl-L-serine; 3-Hydroxypropanoate; O-Succinyl-L-homoserine; 4-Methylthio-2-oxobutanoic acid; Trithionate; Tetrathionate; S-Methyl-L-methionine; 2-(Methylthio)ethanesulfonate; S,S-Dimethyl-beta-propiothetin; 3-(Methylthio)propanoate; Dimethyl sulfone; Dimethyl sulfoxide; Methanesulfonic acid; Alkanesulfonate; S-Sulfanylglutathione; Polysulfide; 3-(Methylthio)propanoyl-CoA; 3-(Methylthio)acryloyl-CoA; (2R)-2-Hydroxy-4-(methylsulfanyl)butanoate; (2R)-4-(Dimethylsulfaniumyl)-2-hydroxybutanoate; Protein-trisulfide; 3-Aminopropyl(dimethyl)sulfanium; 3-Dimethylsulfoniopropionaldehyde

The pathway described above: Sulfur metabolism - Nordella sp. HKS 07
KEGG pathway noh00920
Class: Metabolism > Energy metabolism

Sulfur is an essential element for life and the metabolism of organic sulfur compounds plays an important role in the global sulfur cycle. Sulfur occurs in various oxidation states ranging from +6 in sulfate to -2 in sulfide (H2S). Sulfate reduction can occur in both an energy consuming assimilatory pathway and an energy producing dissimilatory pathway. The assimilatory pathway, which is found in a wide range of organisms, produces reduced sulfur compounds for the biosynthesis of S-containing amino acids and does not lead to direct excretion of sulfide. In the dissimilatory pathway, which is restricted to obligatory anaerobic bacterial and archaeal lineages, sulfate (or sulfur) is the terminal electron acceptor of the respiratory chain producing large quantities of inorganic sulfide. Both pathways start from the activation of sulfate by reaction with ATP to form adenylyl sulfate (APS). In the assimilatory pathway APS is converted to 3'-phosphoadenylyl sulfate (PAPS) and then reduced to sulfite, and sulfite is further reduced to sulfide by the assimilatory sulfite reductase. In the dissimilatory pathway APS is directly reduced to sulfite, and sulfite is further reduced to sulfide by the dissimilatory sulfite reductase. The capacity for oxidation of sulfur is quite widespread among bacteria and archaea, comprising phototrophs and chemolithoautotrophs. The SOX (sulfur-oxidation) system is a well-known sulfur oxidation pathway and is found in both photosynthetic and non-photosynthetic sulfur-oxidizing bacteria. Green sulfur bacteria and purple sulfur bacteria carry out anoxygenic photosynthesis with reduced sulfur compounds such as sulfide and elemental sulfur, as well as thiosulfate (in some species with the SOX system), as the electron donor for photoautotrophic growth. In some chemolithoautotrophic sulfur oxidizers (such as Thiobacillus denitrificans), it has been suggested that dissimilatory sulfur reduction enzymes operate in the reverse direction, forming a sulfur oxidation pathway from sulfite to APS and then to sulfate.

## Modules complete in this genome
Cysteine biosynthesis, serine => cysteine (M00021)

## Related pathways
Glycine, serine and threonine metabolism; Cysteine and methionine metabolism; Propanoate metabolism; Methane metabolism; Other carbon fixation pathways
